Folate biosynthesis in Selenomonas ruminantium sub lactilytica TAM6421

Genome GCF_000284095.1 (Negativicutes); 8 of 9 orthologous groups present.

- FolE, GTP cyclohydrolase I (COG0302; EC 3.5.4.16): SELR_RS13930 (WP_014425853.1, 188 aa)
- FolE2, GTP cyclohydrolase II (COG1469; EC 3.5.4.16): SELR_RS08875 (WP_041914346.1, 261 aa)
- NIF3, GTP cyclohydrolase II (COG0327; EC 3.5.4.16): SELR_RS10495 (WP_014425204.1, 267 aa)
- FolB, Dihydroneopterin aldolase (COG1539; EC 4.1.2.25): SELR_RS11190 (WP_014425337.1, 120 aa), SELR_RS13920 (WP_014425851.1, 120 aa)
- FolK, 7,8-dihydro-6-hydroxymethylpterin-pyrophosphokinase (COG0801; EC 2.7.6.3): SELR_RS13915 (WP_014425850.1, 329 aa)
- FolP, Dihydropteroate synthase (COG0294; EC 2.5.1.15): SELR_RS13925 (WP_014425852.1, 286 aa)
- FolC, Folylpolyglutamate synthase/Dihydrofolate synthase (COG0285; EC 6.3.2.12;EC 6.3.2.17): SELR_RS05335 (WP_014424182.1, 437 aa)
- FolA, Dihydrofolate reductase (COG0262; EC 1.5.1.3): SELR_RS13915 (WP_014425850.1, 329 aa)
Not found in this genome: PhoA (COG1785)
